Glycogen metabolism in Pomacea canaliculata

Class: Glycan biosynthesis. Proteins placed by automatic annotation (unreviewed entries).

Other members. Genes: C0Q70_19042 (A0A2T7NI76), C0Q70_05526 (A0A2T7PLG3)
